Gluconeogenesis in Sinimarinibacterium flocculans

Class: Carbohydrate biosynthesis. Proteins placed by automatic annotation (unreviewed entries).

Member: pyruvate, water dikinase (EC 2.7.9.2). Genes: C8D93_101626 (A0A318EL11)
  pyruvate + ATP + H2O = phosphoenolpyruvate + AMP + phosphate + 2 H(+) [RHEA:11364]
Member: glucose-6-phosphate isomerase (EC 5.3.1.9). Genes: pgi (C8D93_101136, A0A318ENL2)
  alpha-D-glucose 6-phosphate = beta-D-fructose 6-phosphate [RHEA:11816]
Member: triose-phosphate isomerase (EC 5.3.1.1). Genes: tpiA (C8D93_109185, A0A318E985)
  D-glyceraldehyde 3-phosphate = dihydroxyacetone phosphate [RHEA:18585]
Member: phosphoenolpyruvate carboxykinase (ATP) (EC 4.1.1.49). Genes: pckA (C8D93_108202, A0A318E4Y8)
  oxaloacetate + ATP = phosphoenolpyruvate + ADP + CO2 [RHEA:18617]
Member: pyruvate carboxylase (EC 6.4.1.1). Genes: C8D93_109128 (A0A318E9R5)
  hydrogencarbonate + pyruvate + ATP = oxaloacetate + ADP + phosphate + H(+) [RHEA:20844]
